DUMP biosynthesis in Sphingobium lactosutens DS20

Class: Pyrimidine metabolism. Proteins placed by automatic annotation (unreviewed entries).

Sub-pathway: dUMP from dCTP (dUTP route)
Step 1 of 2: dCTP deaminase (EC 3.5.4.13). Genes: dcd (RLDS_24325, T0IHP1)
  dCTP + H2O + H(+) = dUTP + NH4(+) [RHEA:22680]
Step 2 of 2: dUTP diphosphatase (EC 3.6.1.23). Genes: dut (RLDS_27030, T0H2F6)
  dUTP + H2O = dUMP + diphosphate + H(+) [RHEA:10248]
